Organism: Prevotella nigrescens CC14M. Proteins placed by automatic annotation (unreviewed entries).

Sub-pathway: iminoaspartate from L-aspartate (oxidase route)
Step 1 of 1: L-aspartate oxidase (EC 1.4.3.16). Genes: HMPREF1173_00728 (V8CQZ9)
  L-aspartate + O2 = iminosuccinate + H2O2 [RHEA:25876]

Sub-pathway: nicotinate D-ribonucleotide from nicotinate
Step 1 of 1: nicotinate phosphoribosyltransferase (EC 6.3.4.21). Genes: HMPREF1173_02471 (V8CCB4)
  5-phospho-alpha-D-ribose 1-diphosphate + nicotinate + ATP + H2O = nicotinate beta-D-ribonucleotide + ADP + phosphate + diphosphate [RHEA:36163]

Sub-pathway: quinolinate from iminoaspartate
Step 1 of 1: quinolinate synthase (EC 2.5.1.72). Genes: nadA (HMPREF1173_00729, V8CPZ4)
  iminosuccinate + dihydroxyacetone phosphate = quinolinate + phosphate + 2 H2O + H(+) [RHEA:25888]

Sub-pathway: nicotinate D-ribonucleotide from quinolinate
Step 1 of 1: nicotinate-nucleotide diphosphorylase (carboxylating) (EC 2.4.2.19). Genes: HMPREF1173_00730 (V8CP67)
  nicotinate beta-D-ribonucleotide + CO2 + diphosphate = quinolinate + 5-phospho-alpha-D-ribose 1-diphosphate + 2 H(+) [RHEA:12733]

Sub-pathway: deamido-NAD(+) from nicotinate D-ribonucleotide
Step 1 of 1: nicotinate-nucleotide adenylyltransferase (EC 2.7.7.18). Genes: nadD (HMPREF1173_00291, V8CR72)
  nicotinate beta-D-ribonucleotide + ATP + H(+) = deamido-NAD(+) + diphosphate [RHEA:22860]

Sub-pathway: NAD(+) from deamido-NAD(+) (L-Gln route)
Step 1 of 1: NAD(+) synthase (glutamine-hydrolyzing) (EC 6.3.5.1). Genes: nadE (HMPREF1173_00501, V8CQL1)
  deamido-NAD(+) + L-glutamine + ATP + H2O = L-glutamate + AMP + diphosphate + NAD(+) + H(+) [RHEA:24384]

Pathway: NAD(+) biosynthesis (cofactor biosynthesis) in Prevotella nigrescens CC14M.
